L-kynurenine degradation in Trichophyton benhamiae CBS 112371

Class: Amino-acid degradation. Proteins placed by automatic annotation (unreviewed entries).

Sub-pathway: L-alanine and anthranilate from L-kynurenine
Step 1 of 1: kynureninase (EC 3.7.1.3). Genes: BNA5 (ARB_05790, D4ANI5)
  3-hydroxy-L-kynurenine + H2O = 3-hydroxyanthranilate + L-alanine + H(+) [RHEA:25143]
  L-kynurenine + H2O = anthranilate + L-alanine + H(+) [RHEA:16813]
